# Ubiquitin mediated proteolysis - Bipolaris zeicola
KEGG pathway bze04120
Organism: Bipolaris zeicola (Eukaryotes > Fungi > Ascomycetes > Dothideomycetes)
Derived from the reference map by orthology, which does not show that the pathway is active here.
Class: Genetic Information Processing > Folding, sorting and degradation

Protein ubiquitination plays an important role in eukaryotic cellular processes. It mainly functions as a signal for 26S proteasome dependent protein degradation. The addition of ubiquitin to proteins being degraded is performed by a reaction cascade consisting of three enzymes, named E1 (ubiquitin activating enzyme), E2 (ubiquitin conjugating enzyme), and E3 (ubiquitin ligase). Each E3 has specificity to its substrate, or proteins to be targeted by ubiquitination. Many E3s are discovered in eukaryotes and they are classified into four types: HECT type, U-box type, single RING-finger type, and multi-subunit RING-finger type. Multi-subunit RING-finger E3s are exemplified by cullin-Rbx E3s and APC/C. They consist of a RING-finger-containing subunit (RBX1 or RBX2) that functions to bind E2s, a scaffold-like cullin molecule, adaptor proteins, and a target recognizing subunit that binds substrates.

Genes
* COCCADRAFT_1856: hypothetical protein [K02977]
* COCCADRAFT_95070: hypothetical protein [K03178; EC 6.2.1.45]
* COCCADRAFT_84056: hypothetical protein [K10684; EC 6.2.1.45]
* COCCADRAFT_1533: hypothetical protein [K10685; EC 6.2.1.45]
* COCCADRAFT_2848: hypothetical protein [K10686; EC 6.2.1.64]
* COCCADRAFT_33912: hypothetical protein [K10573; EC 2.3.2.23]
* COCCADRAFT_38530: hypothetical protein [K06688; EC 2.3.2.23]
* COCCADRAFT_1204: hypothetical protein [K06689; EC 2.3.2.23]
* COCCADRAFT_3593: hypothetical protein [K10575; EC 2.3.2.23]
* COCCADRAFT_107270: hypothetical protein [K04555; EC 2.3.2.23]
* COCCADRAFT_33920: hypothetical protein [K10576; EC 2.3.2.23]
* COCCADRAFT_100046: hypothetical protein [K10577]
* COCCADRAFT_92824: hypothetical protein [K10578; EC 2.3.2.23]
* COCCADRAFT_86446: hypothetical protein [K04554; EC 2.3.2.23]
* COCCADRAFT_25853: hypothetical protein [K04649; EC 2.3.2.23]
* COCCADRAFT_2266: hypothetical protein [K10579; EC 2.3.2.34]
* COCCADRAFT_32039: hypothetical protein [K10580; EC 2.3.2.23]
* COCCADRAFT_88837: hypothetical protein [K10581; EC 2.3.2.24]
* COCCADRAFT_95862: hypothetical protein [K02207; EC 2.3.2.23]
* COCCADRAFT_38599: hypothetical protein [K10583; EC 2.3.2.23]
* COCCADRAFT_33381: hypothetical protein [K10688; EC 2.3.2.23, 2.3.2.25]
* COCCADRAFT_89277: hypothetical protein [K10585; EC 2.3.2.23]
* COCCADRAFT_4363: hypothetical protein [K10589; EC 2.3.2.26]
* COCCADRAFT_111754: hypothetical protein [K10590; EC 2.3.2.26]
* COCCADRAFT_4171: hypothetical protein [K10591; EC 2.3.2.26]
* COCCADRAFT_89490: hypothetical protein [K10592; EC 2.3.2.26]
* COCCADRAFT_8839: hypothetical protein [K10597; EC 2.3.2.27]
* COCCADRAFT_103578: hypothetical protein [K09561; EC 2.3.2.27]
* COCCADRAFT_96910: hypothetical protein [K10598; EC 5.2.1.8]
* COCCADRAFT_109016: hypothetical protein [K10599; EC 2.3.2.27]
* COCCADRAFT_7986: hypothetical protein [K04706; EC 2.3.2.-]
* COCCADRAFT_21338: hypothetical protein [K10601; EC 2.3.2.27]
* COCCADRAFT_95811: hypothetical protein [K03868; EC 2.3.2.32]
* COCCADRAFT_6402: hypothetical protein [K03347]
* COCCADRAFT_83820: hypothetical protein [K03094]
* COCCADRAFT_25595: hypothetical protein [K03362]
* COCCADRAFT_97819: hypothetical protein [K03362]
* COCCADRAFT_85450: hypothetical protein [K03361]
* COCCADRAFT_8632: hypothetical protein [K03361]
* COCCADRAFT_105771: hypothetical protein [K10259]
* COCCADRAFT_97294: hypothetical protein [K03360]
* COCCADRAFT_33194: hypothetical protein [K03872]
* COCCADRAFT_5157: hypothetical protein [K03869]
* COCCADRAFT_6726: hypothetical protein [K10609]
* COCCADRAFT_8611: hypothetical protein [K10610]
* COCCADRAFT_9345: hypothetical protein [K10570]
* COCCADRAFT_82048: hypothetical protein [K03358]
* COCCADRAFT_35223: hypothetical protein [K03349]
* COCCADRAFT_101051: hypothetical protein [K03363]
* COCCADRAFT_4399: hypothetical protein [K03364]
* COCCADRAFT_144: hypothetical protein [K03348]
* COCCADRAFT_83325: hypothetical protein [K03350]
* COCCADRAFT_312: hypothetical protein [K03351]
* COCCADRAFT_81919: hypothetical protein [K03352]
* COCCADRAFT_8599: hypothetical protein [K03353]
* COCCADRAFT_102774: hypothetical protein [K03355]
* COCCADRAFT_105502: hypothetical protein [K03357]
